Organism: Saccharum spontaneum
Source: MapMan bin assignment (PLAZA 5.0)

Genes assigned to this bin (3):
- Sspon.08G0024270-2D
- Sspon.01G0007800-1A
- Sspon.08G0024270-1B

MapMan bin: Phytohormone action > gibberellin > biosynthesis > ent-kaurene oxidase
Identifier: 11.6.1.3
Parent bin: Phytohormone action > gibberellin > biosynthesis
